# Lipoic acid metabolism - Erwinia persicina
KEGG pathway epe00785
Organism: Erwinia persicina (Prokaryotes > Bacteria > Enterobacteria > Erwinia)
Genes are placed on KEGG's reference pathway by orthology. The organism may not use every step.
Class: Metabolism > Metabolism of cofactors and vitamins

Pyruvate oxidation, pyruvate => acetyl-CoA (module M00307, complete in this genome):
Step 1: Pyruvate + Thiamin diphosphate => 2-(alpha-Hydroxyethyl)thiamine diphosphate. Pyruvate + Thiamin diphosphate <=> 2-(alpha-Hydroxyethyl)thiamine diphosphate + CO2 (R00014, EC 1.2.4.1). Catalysed by pyruvate dehydrogenase E1 component: aceE (CI789_14725).
Step 2: 2-(alpha-Hydroxyethyl)thiamine diphosphate + Enzyme N6-(lipoyl)lysine <=> [Dihydrolipoyllysine-residue acetyltransferase] S-acetyldihydrolipoyllysine + Thiamin diphosphate (R03270, EC 1.2.4.1). Catalysed by pyruvate dehydrogenase E1 component: aceE.
Step 3: [Dihydrolipoyllysine-residue acetyltransferase] S-acetyldihydrolipoyllysine => Acetyl-CoA + Enzyme N6-(dihydrolipoyl)lysine. Acetyl-CoA + Enzyme N6-(dihydrolipoyl)lysine <=> CoA + [Dihydrolipoyllysine-residue acetyltransferase] S-acetyldihydrolipoyllysine (R02569, EC 2.3.1.12). Catalysed by pyruvate dehydrogenase E2 component (dihydrolipoyllysine-residue acetyltransferase): CI789_14720.
Alternative to steps 1-3: Pyruvate => Acetyl-CoA. Pyruvate + CoA + NAD+ <=> Acetyl-CoA + CO2 + NADH + H+ (R00209, EC 1.2.1.104). Catalysed by pyruvate dehydrogenase E1 component: aceE; dihydrolipoyl dehydrogenase: lpdA (CI789_14710); pyruvate dehydrogenase E2 component (dihydrolipoyllysine-residue acetyltransferase): CI789_14720.
Step 4: Enzyme N6-(dihydrolipoyl)lysine <=> Enzyme N6-(lipoyl)lysine. Enzyme N6-(dihydrolipoyl)lysine + NAD+ <=> Enzyme N6-(lipoyl)lysine + NADH + H+ (R07618, EC 1.8.1.4). Catalysed by dihydrolipoyl dehydrogenase: lpdA.

Lipoic acid biosynthesis, plants and bacteria, octanoyl-ACP => dihydrolipoyl-E2/H (module M00881, complete in this genome):
Step 1: Octanoyl-[acp] => [Lipoyl-carrier protein E2]-N6-octanoyl-L-lysine. Octanoyl-[acp] + Lipoyl-carrier protein E2 <=> [Lipoyl-carrier protein E2]-N6-octanoyl-L-lysine + Acyl-carrier protein (R12427, EC 2.3.1.181). Catalysed by lipoyl(octanoyl) transferase: CI789_12655.
Step 2: [Lipoyl-carrier protein E2]-N6-octanoyl-L-lysine => Enzyme N6-(dihydrolipoyl)lysine. [Lipoyl-carrier protein E2]-N6-octanoyl-L-lysine + [Fe-S] cluster scaffold protein carrying a [4Fe-4S]2+ cluster + 2 S-Adenosyl-L-methionine + 2 Reduced [2Fe-2S] ferredoxin + 8 H+ <=> Enzyme N6-(dihydrolipoyl)lysine + [Fe-S] cluster scaffold protein + 2 Hydrogen sulfide + 4 Fe2+ + 2 L-Methionine + 2 5'-Deoxyadenosine + 2 Oxidized [2Fe-2S] ferredoxin (R12423, EC 2.8.1.8). Catalysed by lipoyl synthase: lipA (CI789_12660).
Step 3: From the substrate of step 1: Octanoyl-[acp] => [Glycine cleavage system H]-N6-octanoyl-L-lysine. Octanoyl-[acp] + Glycine cleavage system H <=> [Glycine cleavage system H]-N6-octanoyl-L-lysine + Acyl-carrier protein (R12428, EC 2.3.1.181). Catalysed by lipoyl(octanoyl) transferase: CI789_12655.
Step 4: [Glycine cleavage system H]-N6-octanoyl-L-lysine => Dihydrolipoylprotein. [Glycine cleavage system H]-N6-octanoyl-L-lysine + [Fe-S] cluster scaffold protein carrying a [4Fe-4S]2+ cluster + 2 S-Adenosyl-L-methionine + 2 Reduced [2Fe-2S] ferredoxin + 8 H+ <=> Dihydrolipoylprotein + [Fe-S] cluster scaffold protein + 2 Hydrogen sulfide + 4 Fe2+ + 2 L-Methionine + 2 5'-Deoxyadenosine + 2 Oxidized [2Fe-2S] ferredoxin (R12424, EC 2.8.1.8). Catalysed by lipoyl synthase: lipA.

Glycine cleavage system (module M00621, complete in this genome):
Step 1: Glycine + Lipoylprotein <=> [Protein]-S8-aminomethyldihydrolipoyllysine + CO2 (R03425, EC 1.4.4.2). Catalysed by glycine cleavage system P protein (glycine dehydrogenase): CI789_00140.
Step 2: [Protein]-S8-aminomethyldihydrolipoyllysine + Tetrahydrofolate <=> Dihydrolipoylprotein + 5,10-Methylenetetrahydrofolate + Ammonia (R04125, EC 2.1.2.10). Catalysed by glycine cleavage system T protein (aminomethyltransferase): gcvT (CI789_00130).
Step 3: Dihydrolipoylprotein <=> Lipoylprotein. Dihydrolipoylprotein + NAD+ <=> Lipoylprotein + NADH + H+ (R03815, EC 1.8.1.4). Catalysed by dihydrolipoyl dehydrogenase: lpdA.
Step 4: From the substrate of step 2: Glycine + Tetrahydrofolate => Ammonia + 5,10-Methylenetetrahydrofolate. Glycine + Tetrahydrofolate + NAD+ <=> 5,10-Methylenetetrahydrofolate + Ammonia + CO2 + NADH + H+ (R01221, EC 1.4.1.27). Catalysed by glycine cleavage system P protein (glycine dehydrogenase): CI789_00140; dihydrolipoyl dehydrogenase: lpdA; glycine cleavage system T protein (aminomethyltransferase): gcvT; glycine cleavage system H protein: gcvH (CI789_00135).

Further reactions:
2-Oxoglutarate + Thiamin diphosphate => 3-Carboxy-1-hydroxypropyl-ThPP. 2-Oxoglutarate + Thiamin diphosphate <=> 3-Carboxy-1-hydroxypropyl-ThPP + CO2 (R00621, EC 1.2.4.2). Catalysed by 2-oxoglutarate dehydrogenase E1 component: sucA (CI789_12325).
3-Carboxy-1-hydroxypropyl-ThPP + Enzyme N6-(lipoyl)lysine <=> [Dihydrolipoyllysine-residue succinyltransferase] S-succinyldihydrolipoyllysine + Thiamin diphosphate (R03316, EC 1.2.4.2). Catalysed by 2-oxoglutarate dehydrogenase E1 component: sucA.
[Dihydrolipoyllysine-residue succinyltransferase] S-glutaryldihydrolipoyllysine => Enzyme N6-(dihydrolipoyl)lysine + Glutaryl-CoA. Glutaryl-CoA + Enzyme N6-(dihydrolipoyl)lysine <=> CoA + [Dihydrolipoyllysine-residue succinyltransferase] S-glutaryldihydrolipoyllysine (R02571, EC 2.3.1.61). Catalysed by 2-oxoglutarate dehydrogenase E2 component (dihydrolipoamide succinyltransferase): CI789_12320.
[Dihydrolipoyllysine-residue succinyltransferase] S-succinyldihydrolipoyllysine => Succinyl-CoA + Enzyme N6-(dihydrolipoyl)lysine. Succinyl-CoA + Enzyme N6-(dihydrolipoyl)lysine <=> CoA + [Dihydrolipoyllysine-residue succinyltransferase] S-succinyldihydrolipoyllysine (R02570, EC 2.3.1.61). Catalysed by 2-oxoglutarate dehydrogenase E2 component (dihydrolipoamide succinyltransferase): CI789_12320.
(R)-Lipoate => Lipoyl-AMP. ATP + (R)-Lipoate <=> Diphosphate + Lipoyl-AMP (R07770, EC 6.3.1.20). Catalysed by lipoate---protein ligase: lplA (CI789_08095).
Octanoic acid => [Lipoyl-carrier protein E2]-N6-octanoyl-L-lysine. ATP + Octanoic acid + Lipoyl-carrier protein E2 <=> [Lipoyl-carrier protein E2]-N6-octanoyl-L-lysine + AMP + Diphosphate (R12429, EC 6.3.1.20). Catalysed by lipoate---protein ligase: lplA.
(R)-Lipoate => Lipoylprotein. ATP + (R)-Lipoate + Glycine cleavage system H <=> Lipoylprotein + AMP + Diphosphate (R12433, EC 6.3.1.20). Catalysed by lipoate---protein ligase: lplA.
Dihydrolipoate => Dihydrolipoyl-AMP. ATP + Dihydrolipoate <=> Dihydrolipoyl-AMP + Diphosphate (R12434). Catalysed by lipoate---protein ligase: lplA.
(R)-Lipoate => Enzyme N6-(lipoyl)lysine. ATP + (R)-Lipoate + Lipoyl-carrier protein E2 <=> Enzyme N6-(lipoyl)lysine + AMP + Diphosphate (R12449, EC 6.3.1.20). Catalysed by lipoate---protein ligase: lplA.

Modules complete in this genome:
Glycine cleavage system (M00621)
Pyruvate oxidation, pyruvate => acetyl-CoA (M00307)
Lipoic acid biosynthesis, plants and bacteria, octanoyl-ACP => dihydrolipoyl-E2/H (M00881)
